Lipoic acid metabolism - Porphyromonas endodontalis
KEGG pathway pend00785
Organism: Porphyromonas endodontalis (Prokaryotes > Bacteria > Bacteroidota > Porphyromonas)
Derived from the reference map by orthology, which does not show that the pathway is active here.
Class: Metabolism > Metabolism of cofactors and vitamins

Lipoic acid biosynthesis, plants and bacteria, octanoyl-ACP => dihydrolipoyl-E2/H (module M00881, complete in this genome)
1. Octanoyl-[acp] => [Lipoyl-carrier protein E2]-N6-octanoyl-L-lysine. Octanoyl-[acp] + Lipoyl-carrier protein E2 <=> [Lipoyl-carrier protein E2]-N6-octanoyl-L-lysine + Acyl-carrier protein (R12427, EC 2.3.1.181). Catalysed by lipoyl(octanoyl) transferase: lipB (LA319_05795).
2. [Lipoyl-carrier protein E2]-N6-octanoyl-L-lysine => Enzyme N6-(dihydrolipoyl)lysine. [Lipoyl-carrier protein E2]-N6-octanoyl-L-lysine + [Fe-S] cluster scaffold protein carrying a [4Fe-4S]2+ cluster + 2 S-Adenosyl-L-methionine + 2 Reduced [2Fe-2S] ferredoxin + 8 H+ <=> Enzyme N6-(dihydrolipoyl)lysine + [Fe-S] cluster scaffold protein + 2 Hydrogen sulfide + 4 Fe2+ + 2 L-Methionine + 2 5'-Deoxyadenosine + 2 Oxidized [2Fe-2S] ferredoxin (R12423, EC 2.8.1.8). Catalysed by lipoyl synthase: lipA (LA319_03485).
3. From the substrate of step 1: Octanoyl-[acp] => [Glycine cleavage system H]-N6-octanoyl-L-lysine. Octanoyl-[acp] + Glycine cleavage system H <=> [Glycine cleavage system H]-N6-octanoyl-L-lysine + Acyl-carrier protein (R12428, EC 2.3.1.181). Catalysed by lipoyl(octanoyl) transferase: lipB.
4. [Glycine cleavage system H]-N6-octanoyl-L-lysine => Dihydrolipoylprotein. [Glycine cleavage system H]-N6-octanoyl-L-lysine + [Fe-S] cluster scaffold protein carrying a [4Fe-4S]2+ cluster + 2 S-Adenosyl-L-methionine + 2 Reduced [2Fe-2S] ferredoxin + 8 H+ <=> Dihydrolipoylprotein + [Fe-S] cluster scaffold protein + 2 Hydrogen sulfide + 4 Fe2+ + 2 L-Methionine + 2 5'-Deoxyadenosine + 2 Oxidized [2Fe-2S] ferredoxin (R12424, EC 2.8.1.8). Catalysed by lipoyl synthase: lipA.

Glycine cleavage system (module M00621, complete in this genome)
1. Glycine + Lipoylprotein <=> [Protein]-S8-aminomethyldihydrolipoyllysine + CO2 (R03425, EC 1.4.4.2). Catalysed by glycine cleavage system P protein (glycine dehydrogenase): gcvP (LA319_02230).
2. [Protein]-S8-aminomethyldihydrolipoyllysine + Tetrahydrofolate <=> Dihydrolipoylprotein + 5,10-Methylenetetrahydrofolate + Ammonia (R04125, EC 2.1.2.10). Catalysed by glycine cleavage system T protein (aminomethyltransferase): gcvT (LA319_00060).
3. Dihydrolipoylprotein <=> Lipoylprotein. Dihydrolipoylprotein + NAD+ <=> Lipoylprotein + NADH + H+ (R03815, EC 1.8.1.4). Catalysed by dihydrolipoyl dehydrogenase: lpdA (LA319_05035).
4. From the substrate of step 2: Glycine + Tetrahydrofolate => Ammonia + 5,10-Methylenetetrahydrofolate. Glycine + Tetrahydrofolate + NAD+ <=> 5,10-Methylenetetrahydrofolate + Ammonia + CO2 + NADH + H+ (R01221, EC 1.4.1.27). Catalysed by glycine cleavage system P protein (glycine dehydrogenase): gcvP; dihydrolipoyl dehydrogenase: lpdA; glycine cleavage system T protein (aminomethyltransferase): gcvT; glycine cleavage system H protein: gcvH (LA319_08570).

Further reactions
- Enzyme N6-(dihydrolipoyl)lysine <=> Enzyme N6-(lipoyl)lysine. Enzyme N6-(dihydrolipoyl)lysine + NAD+ <=> Enzyme N6-(lipoyl)lysine + NADH + H+ (R07618, EC 1.8.1.4). Catalysed by dihydrolipoyl dehydrogenase: lpdA.

Modules complete in this genome
- Glycine cleavage system (M00621)
- Pyruvate oxidation, pyruvate => acetyl-CoA (M00307)
- Lipoic acid biosynthesis, plants and bacteria, octanoyl-ACP => dihydrolipoyl-E2/H (M00881)
